Arginine and proline metabolism - Pseudomonas kurunegalensis
KEGG pathway pkk00330
Organism: Pseudomonas kurunegalensis (Prokaryotes > Bacteria > other Gammaproteobacteria > Pseudomonas)
Derived from the reference map by orthology, which does not show that the pathway is active here.
Class: Metabolism > Amino acid metabolism

## Arginine succinyltransferase pathway, arginine => glutamate (module M00879, complete in this genome)
1) L-Arginine => N2-Succinyl-L-arginine. Succinyl-CoA + L-Arginine <=> CoA + N2-Succinyl-L-arginine (R00832, EC 2.3.1.109). Catalysed by arginine N-succinyltransferase: astA (QQ992_20570), aruF (QQ992_20575).
2) N2-Succinyl-L-arginine => N2-Succinyl-L-ornithine. N2-Succinyl-L-arginine + 2 H2O <=> N2-Succinyl-L-ornithine + CO2 + 2 Ammonia (R04189, EC 3.5.3.23). Catalysed by succinylarginine dihydrolase: astB (QQ992_20560).
3) N2-Succinyl-L-ornithine => N-Succinyl-L-glutamate 5-semialdehyde. N2-Succinyl-L-ornithine + 2-Oxoglutarate <=> N-Succinyl-L-glutamate 5-semialdehyde + L-Glutamate (R04217, EC 2.6.1.81). Catalysed by succinylornithine aminotransferase: QQ992_20580.
4) N-Succinyl-L-glutamate 5-semialdehyde => N-Succinyl-L-glutamate. N-Succinyl-L-glutamate 5-semialdehyde + NAD+ + H2O <=> N-Succinyl-L-glutamate + NADH + H+ (R05049, EC 1.2.1.71). Catalysed by succinylglutamic semialdehyde dehydrogenase: astD (QQ992_20565).
5) N-Succinyl-L-glutamate => L-Glutamate. N-Succinyl-L-glutamate + H2O <=> L-Glutamate + Succinate (R00411, EC 3.5.1.96). Catalysed by succinylglutamate desuccinylase: astE (QQ992_20550).

## Proline biosynthesis, glutamate => proline (module M00015, complete in this genome)
1) L-Glutamate => L-Glutamyl 5-phosphate. ATP + L-Glutamate <=> ADP + L-Glutamyl 5-phosphate (R00239, EC 2.7.2.11). Catalysed by glutamate 5-kinase: proB (QQ992_03800).
2) L-Glutamyl 5-phosphate => L-Glutamate 5-semialdehyde. L-Glutamate 5-semialdehyde + Orthophosphate + NADP+ <=> L-Glutamyl 5-phosphate + NADPH + H+ (R03313, EC 1.2.1.41). Catalysed by glutamate-5-semialdehyde dehydrogenase: QQ992_25005.
3) L-Glutamate 5-semialdehyde <=> (S)-1-Pyrroline-5-carboxylate. L-Glutamate 5-semialdehyde <=> (S)-1-Pyrroline-5-carboxylate + H2O (R03314). Non-enzymatic.
4) (S)-1-Pyrroline-5-carboxylate <=> L-Proline. L-Proline + NADP+ <=> (S)-1-Pyrroline-5-carboxylate + NADPH + H+ (R01251, EC 1.5.1.2). Catalysed by pyrroline-5-carboxylate reductase: proC (QQ992_26470).

## Polyamine biosynthesis, arginine => ornithine => putrescine (module M00134, complete in this genome)
1) L-Arginine => L-Ornithine. L-Arginine + H2O <=> L-Ornithine + Urea (R00551, EC 3.5.3.1). Catalysed by arginase: QQ992_17300, QQ992_17390.
2) L-Ornithine => Putrescine. L-Ornithine <=> Putrescine + CO2 (R00670, EC 4.1.1.17). Catalysed by ornithine decarboxylase: QQ992_04775.

## Proline degradation, proline => glutamate (module M00970, complete in this genome)
1) L-Proline => (S)-1-Pyrroline-5-carboxylate. L-Proline + Quinone <=> (S)-1-Pyrroline-5-carboxylate + Hydroquinone (R01253, EC 1.5.5.2). Catalysed by RHH-type transcriptional regulator, proline utilization regulon repressor / proline dehydrogenase / delta 1-pyrroline-5-carboxylate dehydrogenase: putA (QQ992_25665).
2) (S)-1-Pyrroline-5-carboxylate <=> L-Glutamate 5-semialdehyde. L-Glutamate 5-semialdehyde <=> (S)-1-Pyrroline-5-carboxylate + H2O (R03314). Non-enzymatic.
3) L-Glutamate 5-semialdehyde => L-Glutamate. L-Glutamate 5-semialdehyde + NADP+ + H2O <=> L-Glutamate + NADPH + H+ (R13148, EC 1.2.1.88). Catalysed by RHH-type transcriptional regulator, proline utilization regulon repressor / proline dehydrogenase / delta 1-pyrroline-5-carboxylate dehydrogenase: putA.

## GABA biosynthesis, prokaryotes, putrescine => GABA (module M00136, partly present)
1) Putrescine => gamma-L-Glutamylputrescine. Reaction R07414. No gene is listed for this step.
2) gamma-L-Glutamylputrescine => gamma-Glutamyl-gamma-aminobutyraldehyde. gamma-L-Glutamylputrescine + H2O + Oxygen <=> gamma-Glutamyl-gamma-aminobutyraldehyde + Ammonia + Hydrogen peroxide (R07415, EC 1.4.3.-). Catalysed by gamma-glutamylputrescine oxidase: QQ992_13335, QQ992_17670, QQ992_17775, QQ992_20930, QQ992_27395.
3) gamma-Glutamyl-gamma-aminobutyraldehyde => 4-(L-gamma-Glutamylamino)butanoate. gamma-Glutamyl-gamma-aminobutyraldehyde + NAD+ + H2O <=> 4-(L-gamma-Glutamylamino)butanoate + NADH + H+ (R07417, EC 1.2.1.99). Catalysed by 4-(gamma-glutamylamino)butanal dehydrogenase: QQ992_10435, QQ992_21150. Alternatively: gamma-Glutamyl-gamma-aminobutyraldehyde + NADP+ + H2O <=> 4-(L-gamma-Glutamylamino)butanoate + NADPH + H+ (R07418, EC 1.2.1.99). Catalysed by 4-(gamma-glutamylamino)butanal dehydrogenase: QQ992_10435, QQ992_21150.
4) 4-(L-gamma-Glutamylamino)butanoate => 4-Aminobutanoate. Reaction R07419. No gene is listed for this step.

## Polyamine biosynthesis, arginine => agmatine => putrescine => spermidine (module M00133, partly present)
1) L-Arginine => Agmatine. L-Arginine <=> Agmatine + CO2 (R00566, EC 4.1.1.19). Catalysed by arginine decarboxylase: QQ992_19070; arginine decarboxylase: speA (QQ992_03175).
2) Agmatine => Putrescine. Agmatine + H2O <=> Putrescine + Urea (R01157, EC 3.5.3.11). Catalysed by agmatinase: speB (QQ992_08990).
3) New starting compound: S-Adenosyl-L-methionine => S-Adenosylmethioninamine. Reaction R00178. No gene is listed for this step.
4) S-Adenosylmethioninamine + Putrescine => Spermidine. Reaction R01920. No gene is listed for this step.

## GABA biosynthesis, eukaryotes, putrescine => GABA (module M00135, partly present)
1) Putrescine => N-Acetylputrescine. Reaction R01156. No gene is listed for this step.
2) N-Acetylputrescine => N4-Acetylaminobutanal. N-Acetylputrescine + H2O + Oxygen <=> N4-Acetylaminobutanal + Ammonia + Hydrogen peroxide (R04025, EC 1.4.3.4). Catalysed by monoamine oxidase: QQ992_15045, QQ992_25855.
3) N4-Acetylaminobutanal => 4-Acetamidobutanoate. N4-Acetylaminobutanal + NAD+ + H2O <=> 4-Acetamidobutanoate + NADH + H+ (R05050, EC 1.2.1.3). Catalysed by aldehyde dehydrogenase (NAD+): QQ992_12685.
4) 4-Acetamidobutanoate => 4-Aminobutanoate. Reaction R01987. No gene is listed for this step.

## Further reactions
(S)-1-Pyrroline-5-carboxylate <=> L-Proline. L-Proline + NAD+ <=> (S)-1-Pyrroline-5-carboxylate + NADH + H+ (R01248, EC 1.5.1.2). Catalysed by pyrroline-5-carboxylate reductase: proC.
4-Guanidinobutanamide => 4-Guanidinobutanoate. 4-Guanidinobutanamide + H2O <=> 4-Guanidinobutanoate + Ammonia (R03180, EC 3.5.1.4). Catalysed by amidase: QQ992_13520, QQ992_13940, QQ992_15565.
4-Guanidinobutanoate <=> 4-Aminobutanoate. 4-Guanidinobutanoate + H2O <=> 4-Aminobutanoate + Urea (R01990, EC 3.5.3.7). Catalysed by guanidinobutyrase: speB (QQ992_20800).
L-Arginine => 5-Guanidino-2-oxopentanoate. L-Arginine + Pyruvate <=> 5-Guanidino-2-oxopentanoate + L-Alanine (R08197, EC 2.6.1.84). Catalysed by arginine:pyruvate transaminase: QQ992_10585.
5-Guanidino-2-oxopentanoate => 4-Guanidinobutanal. 5-Guanidino-2-oxopentanoate <=> 4-Guanidinobutanal + CO2 (R03178, EC 4.1.1.75). Catalysed by 5-guanidino-2-oxopentanoate decarboxylase: QQ992_10575.
4-Guanidinobutanal => 4-Guanidinobutanoate. 4-Guanidinobutanal + NAD+ + H2O <=> 4-Guanidinobutanoate + NADH + H+ (R03177, EC 1.2.1.54). Catalysed by 4-guanidinobutyraldehyde dehydrogenase / NAD-dependent aldehyde dehydrogenase: QQ992_27420.
Agmatine => N-Carbamoylputrescine. Agmatine + H2O <=> N-Carbamoylputrescine + Ammonia (R01416, EC 3.5.3.12). Catalysed by agmatine deiminase: aguA (QQ992_01205), QQ992_23910, QQ992_23925.
N-Carbamoylputrescine => Putrescine. N-Carbamoylputrescine + H2O <=> Putrescine + CO2 + Ammonia (R01152, EC 3.5.1.53). Catalysed by N-carbamoylputrescine amidase: aguB (QQ992_23915).
4-Aminobutyraldehyde => 4-Aminobutanoate. 4-Aminobutyraldehyde + NADP+ + H2O <=> 4-Aminobutanoate + NADPH + H+ (R01986, EC 1.2.1.3). Catalysed by aldehyde dehydrogenase (NAD+): QQ992_12685.
4-Aminobutyraldehyde => 4-Aminobutanoate. 4-Aminobutyraldehyde + NAD+ + H2O <=> 4-Aminobutanoate + NADH + H+ (R02549, EC 1.2.1.19, 1.2.1.3, 1.2.1.-). Catalysed by aldehyde dehydrogenase (NAD+): QQ992_12685; aminobutyraldehyde dehydrogenase: QQ992_05715; 4-guanidinobutyraldehyde dehydrogenase / NAD-dependent aldehyde dehydrogenase: QQ992_27420.
Putrescine => 4-Aminobutyraldehyde. Putrescine + Pyruvate <=> 4-Aminobutyraldehyde + L-Alanine (R08714, EC 2.6.1.113). Catalysed by putrescine---pyruvate transaminase: QQ992_10430, QQ992_26910.
Carboxyspermidine => Spermidine. Carboxyspermidine <=> Spermidine + CO2 (R09081, EC 4.1.1.96). Catalysed by carboxynorspermidine decarboxylase: nspC (QQ992_13945).
Creatine => Urea + Sarcosine. Creatine + H2O <=> Sarcosine + Urea (R01566, EC 3.5.3.3). Catalysed by creatinase: QQ992_10730.
Creatinine => N-Methylhydantoin. Creatinine + H2O <=> N-Methylhydantoin + Ammonia (R02922, EC 3.5.4.21). Catalysed by cytosine/creatinine deaminase: codA (QQ992_13110).
N-Methylhydantoin <=> N-Carbamoylsarcosine. ATP + N-Methylhydantoin + 2 H2O <=> ADP + Orthophosphate + N-Carbamoylsarcosine (R03187, EC 3.5.2.14). Catalysed by N-methylhydantoinase A: QQ992_11695, QQ992_12880, QQ992_15880; N-methylhydantoinase B: QQ992_11700, QQ992_12885, QQ992_15875.
L-Glutamate 5-semialdehyde => L-Glutamate. L-Glutamate 5-semialdehyde + NAD+ + H2O <=> L-Glutamate + NADH + H+ (R00245, EC 1.2.1.88). Catalysed by RHH-type transcriptional regulator, proline utilization regulon repressor / proline dehydrogenase / delta 1-pyrroline-5-carboxylate dehydrogenase: putA.
(S)-1-Pyrroline-5-carboxylate => L-Glutamate. (S)-1-Pyrroline-5-carboxylate + NAD+ + 2 H2O <=> L-Glutamate + NADH + H+ (R00707, EC 1.2.1.88). Catalysed by RHH-type transcriptional regulator, proline utilization regulon repressor / proline dehydrogenase / delta 1-pyrroline-5-carboxylate dehydrogenase: putA.
L-1-Pyrroline-3-hydroxy-5-carboxylate => Hydroxyproline. Hydroxyproline + NAD+ <=> L-1-Pyrroline-3-hydroxy-5-carboxylate + NADH + H+ (R03291, EC 1.5.1.2). Catalysed by pyrroline-5-carboxylate reductase: proC.
L-1-Pyrroline-3-hydroxy-5-carboxylate => Hydroxyproline. Hydroxyproline + NADP+ <=> L-1-Pyrroline-3-hydroxy-5-carboxylate + NADPH + H+ (R03293, EC 1.5.1.2). Catalysed by pyrroline-5-carboxylate reductase: proC.
L-4-Hydroxyglutamate semialdehyde => L-erythro-4-Hydroxyglutamate. L-erythro-4-Hydroxyglutamate + NADH + H+ <=> L-4-Hydroxyglutamate semialdehyde + NAD+ + H2O (R05051, EC 1.2.1.88). Catalysed by RHH-type transcriptional regulator, proline utilization regulon repressor / proline dehydrogenase / delta 1-pyrroline-5-carboxylate dehydrogenase: putA.
L-erythro-4-Hydroxyglutamate => (4R)-4-Hydroxy-2-oxoglutarate. L-erythro-4-Hydroxyglutamate + 2-Oxoglutarate <=> (4R)-4-Hydroxy-2-oxoglutarate + L-Glutamate (R05052, EC 2.6.1.1). Catalysed by aspartate aminotransferase: QQ992_12890, QQ992_14555, QQ992_15870.
L-1-Pyrroline-3-hydroxy-5-carboxylate => L-erythro-4-Hydroxyglutamate. L-1-Pyrroline-3-hydroxy-5-carboxylate + NAD+ + 2 H2O <=> L-erythro-4-Hydroxyglutamate + NADH + H+ (R04444, EC 1.2.1.88). Catalysed by RHH-type transcriptional regulator, proline utilization regulon repressor / proline dehydrogenase / delta 1-pyrroline-5-carboxylate dehydrogenase: putA.
L-1-Pyrroline-3-hydroxy-5-carboxylate => L-erythro-4-Hydroxyglutamate. L-1-Pyrroline-3-hydroxy-5-carboxylate + NADP+ + 2 H2O <=> L-erythro-4-Hydroxyglutamate + NADPH + H+ (R04445, EC 1.2.1.88). Catalysed by RHH-type transcriptional regulator, proline utilization regulon repressor / proline dehydrogenase / delta 1-pyrroline-5-carboxylate dehydrogenase: putA.
L-Ornithine <=> L-Proline. L-Ornithine <=> L-Proline + Ammonia (R00671, EC 4.3.1.12). Catalysed by ornithine cyclodeaminase: QQ992_11585.
Peptide => L-Proline. Peptide + H2O <=> L-Proline + Peptide (R00135, EC 3.4.11.5). Catalysed by proline iminopeptidase: pip (QQ992_26085).
Carboxynorspermidine => Norspermidine. Carboxynorspermidine <=> Norspermidine + CO2 (R09082, EC 4.1.1.96). Catalysed by carboxynorspermidine decarboxylase: nspC.

## Modules complete in this genome
Polyamine biosynthesis, arginine => ornithine => putrescine (M00134)
Proline biosynthesis, glutamate => proline (M00015)
Arginine succinyltransferase pathway, arginine => glutamate (M00879)
Proline degradation, proline => glutamate (M00970)
